D-alanine biosynthesis in Paraperlucidibaca baekdonensis

Class: Amino-acid biosynthesis. Proteins placed by automatic annotation (unreviewed entries).

Sub-pathway: D-alanine from L-alanine
Step 1 of 1: alanine racemase (EC 5.1.1.1). Genes: DFR26_0112 (A0A3E0H854)
  L-alanine = D-alanine [RHEA:20249]
